1-deoxy-D-xylulose 5-phosphate biosynthesis in Pedobacter yonginensis

Class: Metabolic intermediate biosynthesis. Proteins placed by automatic annotation (unreviewed entries).

Sub-pathway: 1-deoxy-D-xylulose 5-phosphate from D-glyceraldehyde 3-phosphate and pyruvate
Step 1 of 1: 1-deoxy-D-xylulose-5-phosphate synthase (EC 2.2.1.7). Genes: dxs (DHW03_11650, A0A317EPU0)
  D-glyceraldehyde 3-phosphate + pyruvate + H(+) = 1-deoxy-D-xylulose 5-phosphate + CO2 [RHEA:12605]
